RNA processing > pre-mRNA splicing > spliceosome assembly and disassembly > assembly factor (GEMIN2)
Selaginella moellendorffii, MapMan bin assignment (PLAZA 5.0)

Identifier: 16.2.7.2
Parent bin: RNA processing > pre-mRNA splicing > spliceosome assembly and disassembly

Genes assigned to this bin (3):
- SMO174G0256
- SMO273G0052
- SMO351G0426
